Phosphatidylinositol phosphate biosynthesis in Streptomyces violaceus subsp. violarus

Class: Phospholipid metabolism. Proteins placed by automatic annotation (unreviewed entries).

Member. Genes: FHS41_006222 (A0A7W4ZVV2)
  1,2-di-(9Z-octadecenoyl)-sn-glycero-3-cytidine-5'-diphosphate + 1D-myo-inositol 3-phosphate = 1,2-di-(9Z-octadecenoyl)-sn-glycero-3-phospho-(1D-myo-inositol-3-phosphate) + CMP + H(+) [RHEA:61216]
  a CDP-1,2-diacyl-sn-glycerol + 1D-myo-inositol 3-phosphate = a 1,2-diacyl-sn-glycero-3-phospho-(1D-myo-inositol-3-phosphate) + CMP + H(+) [RHEA:60504]
